Organism: Phytophthora aleatoria. Proteins placed by automatic annotation (unreviewed entries).

Sub-pathway: succinyl-CoA from propanoyl-CoA
Step 1 of 3: propionyl-CoA carboxylase (EC 6.4.1.3). Genes: JG688_00012002 (A0A8J5MEW5)
  propanoyl-CoA + hydrogencarbonate + ATP = (S)-methylmalonyl-CoA + ADP + phosphate + H(+) [RHEA:23720]

Pathway: propanoyl-CoA degradation (metabolic intermediate metabolism) in Phytophthora aleatoria.
